# Mannose type O-glycan biosynthesis - Corynebacterium freiburgense
KEGG pathway cfg00515
Organism: Corynebacterium freiburgense (Prokaryotes > Bacteria > Actinomycetota > Corynebacterium)
Derived from the reference map by orthology, which does not show that the pathway is active here.
Class: Metabolism > Glycan biosynthesis and metabolism

Biosynthesis of mammalian O-mannosyl glycans is initiated by the transfer of mannose from mannose-P-Dol to serine or threonine residue, followed by extensions with N-acetylglucosamine (GlcNAc) and galactose (Gal) to generate core M1, M2 and M3 glycans. Core M1 and M2 glycans can then be further attached by fucose residues, sialic acid terminals and sulfatded glucuroinc acid terminals. Core M3 glycan is involved in the synthesis of alpha-dystroglycan, a heavily glycosylated protein found in muscle and brain tissues. Core M3 glycan contains a tandem repeat of ribitol 5-phosphate (Rbo5P) and -alpha3-GlcA-beta3-Xyl- repeating structures. Defects of genes encoding core glycans and modified core M3 glycans are associated with various congenital diseases, such as muscular dystrophies caused by reduced O-mannosylation of alpha-dystroglycan in skeletal muscles.

## Reactions
  Dolichyl phosphate D-mannose + [Protein]-L-serine => (Man)1 (Ser/Thr)1. Dolichyl phosphate D-mannose + [Protein]-L-serine <=> Dolichyl phosphate + G13027 (R07620, EC 2.4.1.109). Catalysed by dolichyl-phosphate-mannose-protein mannosyltransferase: pmt (CFREI_04075).
